# Stilbenoid, diarylheptanoid and gingerol biosynthesis - Ziziphus jujuba (Chinese jujube)
KEGG pathway zju00945
Organism: Ziziphus jujuba (Chinese jujube) (Eukaryotes > Plants > Eudicots > Buckthorn family)
The steps and any description are KEGG's general ones. This genome's genes are matched to them by orthology.
Class: Metabolism > Biosynthesis of other secondary metabolites

Stilbenoids are a group of phenolic compounds, biosynthetically interrelated through their common origin from a C6-C2-C6 intermediate, such as resveratol found in grapes. Stilbenoids can also exist as glycosides (e.g., piceid). Combretastatins are potentially useful stilbenoid natural products with known antitumor activity. Diarylheptanoid is a compound group having phenyl rings at 1,7 positions of n-heptane (C6-C7-C6), such as curcumin found in the ginger family. [6]-Gingerol is a major active component of ginger and has diverse pharmacologic effects.

Reactions:
* Cinnamoyl-CoA => p-Coumaroyl-CoA. Cinnamoyl-CoA + [Reduced NADPH---hemoprotein reductase] + Oxygen <=> p-Coumaroyl-CoA + [Oxidized NADPH---hemoprotein reductase] + H2O (R08815, EC 1.14.14.91). Catalysed by trans-cinnamate 4-monooxygenase: 107406287, 107411586, 107417662.
* p-Coumaroyl-CoA => 4-Coumaroylshikimate. p-Coumaroyl-CoA + Shikimate <=> CoA + 4-Coumaroylshikimate (R02416, EC 2.3.1.133). Catalysed by shikimate O-hydroxycinnamoyltransferase: 107406305, 107406528, 107420004, 107421389, 107421562, 107423534, 107429144, 125423002, 132799224.
* 4-Coumaroylshikimate => 5-O-Caffeoylshikimic acid. 4-Coumaroylshikimate + [Reduced NADPH---hemoprotein reductase] + Oxygen <=> 5-O-Caffeoylshikimic acid + [Oxidized NADPH---hemoprotein reductase] + H2O (R06582, EC 1.14.14.96). Catalysed by 5-O-(4-coumaroyl)-D-quinate 3'-monooxygenase: 107431535.
* 5-O-Caffeoylshikimic acid => Caffeoyl-CoA. 5-O-Caffeoylshikimic acid + CoA <=> Caffeoyl-CoA + Shikimate (R07433, EC 2.3.1.133). Catalysed by shikimate O-hydroxycinnamoyltransferase: 107406305, 107406528, 107420004, 107421389, 107421562, 107423534, 107429144, 125423002, 132799224.
* Caffeoyl-CoA => Feruloyl-CoA. S-Adenosyl-L-methionine + Caffeoyl-CoA <=> S-Adenosyl-L-homocysteine + Feruloyl-CoA (R01942, EC 2.1.1.104). Catalysed by caffeoyl-CoA O-methyltransferase: 107406993, 107423938, 107433980, 132799165, 132799217.
* p-Coumaroyl-CoA => p-Coumaroyl quinic acid. p-Coumaroyl-CoA + Quinate <=> CoA + p-Coumaroyl quinic acid (R07432, EC 2.3.1.133). Catalysed by shikimate O-hydroxycinnamoyltransferase: 107406305, 107406528, 107420004, 107421389, 107421562, 107423534, 107429144, 125423002, 132799224.
* p-Coumaroyl quinic acid => Chlorogenate. p-Coumaroyl quinic acid + [Reduced NADPH---hemoprotein reductase] + Oxygen <=> Chlorogenate + [Oxidized NADPH---hemoprotein reductase] + H2O (R04342, EC 1.14.14.96). Catalysed by 5-O-(4-coumaroyl)-D-quinate 3'-monooxygenase: 107431535.
* Chlorogenate => Caffeoyl-CoA. Caffeoyl-CoA + Quinate <=> CoA + Chlorogenate (R01945, EC 2.3.1.133). Catalysed by shikimate O-hydroxycinnamoyltransferase: 107406305, 107406528, 107420004, 107421389, 107421562, 107423534, 107429144, 125423002, 132799224.
